Organism: Bradyrhizobium huanghuaihaiense. Proteins placed by automatic annotation (unreviewed entries).

Sub-pathway: CDP-diacylglycerol from sn-glycerol 3-phosphate
Step 3 of 3: phosphatidate cytidylyltransferase (EC 2.7.7.41). Genes: IQ16_03387 (A0A562RPU2)
  a 1,2-diacyl-sn-glycero-3-phosphate + CTP + H(+) = a CDP-1,2-diacyl-sn-glycerol + diphosphate [RHEA:16229]

Pathway: CDP-diacylglycerol biosynthesis (phospholipid metabolism) in Bradyrhizobium huanghuaihaiense.
